AGORA2 Lachnospiraceae nov ERR1022390: Histidine metabolism
Organism: Lachnospiraceae nov ERR1022390
11 reactions and 11 genes.
Reactions are grouped by the subsystem they have in other AGORA2 strains.

1. ATP phosphoribosyltransferase (ATPPRT), EC 2.4.2.17
   ATP + 5-Phospho-alpha-D-ribose 1-diphosphate -> Diphosphate + 1-(5-Phosphoribosyl)-ATP  (cytoplasm)
   Genes: ERR1022390.contigs.RAST.CDS.504

2. phosphoribosyl-ATP pyrophosphatase (PRATPP), EC 3.6.1.31
   Water + 1-(5-Phosphoribosyl)-ATP -> proton + Diphosphate + 1-(5-Phosphoribosyl)-AMP  (cytoplasm)
   Genes: ERR1022390.contigs.RAST.CDS.500 and ERR1022390.contigs.RAST.CDS.500

3. phosphoribosyl-AMP cyclohydrolase (PRAMPC), EC 3.5.4.19
   Water + 1-(5-Phosphoribosyl)-AMP -> 1-(5-Phosphoribosyl)-5-[(5-phosphoribosylamino)methylideneamino]imidazole-4-carboxamide  (cytoplasm)
   Genes: ERR1022390.contigs.RAST.CDS.500 and ERR1022390.contigs.RAST.CDS.500

4. 1-(5-phosphoribosyl)-5-[(5-phosphoribosylamino)methylideneamino)imidazole-4-carboxamide isomerase (PRMICI), EC 5.3.1.16
   1-(5-Phosphoribosyl)-5-[(5-phosphoribosylamino)methylideneamino]imidazole-4-carboxamide <-> 5-[(5-phospho-1-deoxyribulos-1-ylamino)methylideneamino]-1-(5-phosphoribosyl)imidazole-4-carboxamide  (cytoplasm)
   Genes: ERR1022390.contigs.RAST.CDS.768 or ERR1022390.contigs.RAST.CDS.500

5. Imidazole-glycerol-3-phosphate synthase (IG3PS), EC 2.4.2.-
   L-glutamine + 5-[(5-phospho-1-deoxyribulos-1-ylamino)methylideneamino]-1-(5-phosphoribosyl)imidazole-4-carboxamide -> 5-Amino-1-(5-Phospho-D-ribosyl)imidazole-4-carboxamide + D-erythro-1-(Imidazol-4-yl)glycerol 3-phosphate + L-glutamate + proton  (cytoplasm)
   Genes: ERR1022390.contigs.RAST.CDS.2991 and ERR1022390.contigs.RAST.CDS.2992

6. imidazoleglycerol-phosphate dehydratase (IGPDH), EC 4.2.1.19
   D-erythro-1-(Imidazol-4-yl)glycerol 3-phosphate -> Water + 3-(Imidazol-4-yl)-2-oxopropyl phosphate  (cytoplasm)
   Genes: ERR1022390.contigs.RAST.CDS.501

7. Histidinol-phosphate aminotransferase (EC 2.6.1.9) (HSTPTr)
   2-Oxoglutarate + L-Histidinol phosphate <-> L-glutamate + 3-(Imidazol-4-yl)-2-oxopropyl phosphate  (cytoplasm)
   Genes: (ERR1022390.contigs.RAST.CDS.3215 or ERR1022390.contigs.RAST.CDS.2347) and unknown gene

8. histidinol-phosphatase (HISTP), EC 3.1.3.15
   Water + L-Histidinol phosphate -> L-Histidinol + hydrogenphosphate  (cytoplasm)
   Genes: ERR1022390.contigs.RAST.CDS.1198

9. L-histidinol:NAD+ oxidoreductase (HISTDOX)
   L-Histidinol + Nicotinamide adenine dinucleotide <-> proton + L-Histidinal + Nicotinamide adenine dinucleotide - reduced  (cytoplasm)
   Genes: ERR1022390.contigs.RAST.CDS.502

10. L-histidinal:NAD+ oxidoreductase (HISTLOX)
   Water + L-Histidinal + Nicotinamide adenine dinucleotide -> 2 proton + L-histidine + Nicotinamide adenine dinucleotide - reduced  (cytoplasm)
   Genes: ERR1022390.contigs.RAST.CDS.502

11. Imidazole Acetaldeyde Dehydrogenase (IMACTD), EC 1.2.1.3
   Water + imidazole-4-acetaldehyde + Nicotinamide adenine dinucleotide -> 2 proton + imidazol-4-ylacetate + Nicotinamide adenine dinucleotide - reduced  (cytoplasm)
   Genes: ERR1022390.contigs.RAST.CDS.1673

Genes: ERR1022390.contigs.RAST.CDS.504, ERR1022390.contigs.RAST.CDS.502, ERR1022390.contigs.RAST.CDS.1198, ERR1022390.contigs.RAST.CDS.3215, ERR1022390.contigs.RAST.CDS.2347, ERR1022390.contigs.RAST.CDS.2991, ERR1022390.contigs.RAST.CDS.2992, ERR1022390.contigs.RAST.CDS.501, ERR1022390.contigs.RAST.CDS.1673, ERR1022390.contigs.RAST.CDS.500, ERR1022390.contigs.RAST.CDS.768